beta-Alanine metabolism - Alloalcanivorax venustensis
KEGG pathway avj00410
Organism: Alloalcanivorax venustensis (Prokaryotes > Bacteria > other Gammaproteobacteria > Alloalcanivorax)
The steps and any description are KEGG's general ones. This genome's genes are matched to them by orthology.
Only part of this genome's gene assignments is listed here.
Class: Metabolism > Metabolism of other amino acids

Reactions
  L-Aspartate => beta-Alanine. L-Aspartate <=> beta-Alanine + CO2 (R00489, EC 4.1.1.11). Catalysed by aspartate 1-decarboxylase: panD (ACMG4O_00190).
